Organism: Thamnidium elegans. Proteins placed by automatic annotation (unreviewed entries).

Other members. Genes: INT48_009464 (A0A8H7SKS3)

Pathway: biotin biosynthesis (cofactor biosynthesis) in Thamnidium elegans.
